# Glycerolipid metabolism - Sphingomonas paucimobilis
KEGG pathway spau00561
Organism: Sphingomonas paucimobilis (Prokaryotes > Bacteria > Alphaproteobacteria > Sphingomonas)
Derived from the reference map by orthology, which does not show that the pathway is active here.
Class: Metabolism > Lipid metabolism

[Reactions]
1-Acyl-sn-glycerol 3-phosphate => Phosphatidate. Phosphatidate + CoA <=> 1-Acyl-sn-glycerol 3-phosphate + Acyl-CoA (R02241, EC 2.3.1.51). Catalysed by 1-acyl-sn-glycerol-3-phosphate acyltransferase: DRN02_013045.
Acyl phosphate + sn-Glycerol 3-phosphate => 1-Acyl-sn-glycerol 3-phosphate. Acyl phosphate + sn-Glycerol 3-phosphate <=> 1-Acyl-sn-glycerol 3-phosphate + Orthophosphate (R12241, EC 2.3.1.275). Catalysed by acyl phosphate:glycerol-3-phosphate acyltransferase: plsY (DRN02_011485).
Digalactosyl-diacylglycerol => 1,2-Diacyl-3-beta-D-galactosyl-sn-glycerol. Digalactosyl-diacylglycerol + H2O <=> 1,2-Diacyl-3-beta-D-galactosyl-sn-glycerol + D-Galactose (R04470, EC 3.2.1.22). Catalysed by alpha-galactosidase: DRN02_002185.
1,2-Diacyl-sn-glycerol => 1,2-Diacyl-3-alpha-D-glucosyl-sn-glycerol. UDP-glucose + 1,2-Diacyl-sn-glycerol <=> UDP + 1,2-Diacyl-3-alpha-D-glucosyl-sn-glycerol (R10850, EC 2.4.1.337). Catalysed by 1,2-diacylglycerol 3-alpha-glucosyltransferase/glucuronosyltransferase: DRN02_006060.
D-Glycerate => 3-Phospho-D-glycerate. ATP + D-Glycerate <=> ADP + 3-Phospho-D-glycerate (R01514, EC 2.7.1.31). Catalysed by D-glycerate 3-kinase: DRN02_018130.
Glycerol <=> D-Glyceraldehyde. Glycerol + NADP+ <=> D-Glyceraldehyde + NADPH + H+ (R01041, EC 1.1.1.2). Catalysed by alcohol dehydrogenase (NADP+): DRN02_013845.
Acyl-[acyl-carrier protein] => Acyl phosphate. Acyl-[acyl-carrier protein] + Orthophosphate <=> Acyl phosphate + Acyl-carrier protein (R12240, EC 2.3.1.274). Catalysed by phosphate acyltransferase: plsX (DRN02_013720).
